L-alanine degradation via dehydrogenase pathway in Rhodococcus tukisamuensis

Class: Amino-acid degradation. Proteins placed by automatic annotation (unreviewed entries).

Sub-pathway: NH(3) and pyruvate from L-alanine
Step 1 of 1: alanine dehydrogenase (EC 1.4.1.1). Genes: SAMN05444580_12043 (A0A1G7DS82)
  L-alanine + NAD(+) + H2O = pyruvate + NH4(+) + NADH + H(+) [RHEA:18405]
